MapMan bin: Multi-process regulation > phosphatidylinositol and inositol phosphate system > biosynthesis > inositol phosphate kinase activities > bifunctional inositol pyrophosphate kinase and phosphatase (VIP)
Species: Oryza sativa ssp. indica
Database: MapMan bin assignment (PLAZA 5.0)
Identifier: 27.5.1.5.5
Parent bin: Multi-process regulation > phosphatidylinositol and inositol phosphate system > biosynthesis > inositol phosphate kinase activities

Genes assigned to this bin (2):
- OsR498G0102092400.01
- OsR498G0306829900.01
